Organism: Trochodendron aralioides
Source: MapMan bin assignment (PLAZA 5.0)

Genes assigned to this bin (1):
- TAR626G0116

MapMan bin: RNA processing > RNA modification > adenosine deamination > TAD2-TAD3 tRNA adenosine deaminase complex > component TAD2
Identifier: 16.5.1.2.1
Parent bin: RNA processing > RNA modification > adenosine deamination > TAD2-TAD3 tRNA adenosine deaminase complex
